L-serine biosynthesis in Caballeronia insecticola

Class: Amino-acid biosynthesis. Proteins placed by automatic annotation (unreviewed entries).

Sub-pathway: L-serine from 3-phospho-D-glycerate
Step 2 of 3: phosphoserine transaminase (EC 2.6.1.52). Genes: serC (BRPE64_ACDS20710, R4WSA6)
  O-phospho-L-serine + 2-oxoglutarate = 3-phosphooxypyruvate + L-glutamate [RHEA:14329]
  4-(phosphooxy)-L-threonine + 2-oxoglutarate = (R)-3-hydroxy-2-oxo-4-phosphooxybutanoate + L-glutamate [RHEA:16573]
Step 3 of 3: phosphoserine phosphatase (EC 3.1.3.3). Genes: serB (BRPE64_ACDS15580, R4WYL0)
  O-phospho-L-serine + H2O = L-serine + phosphate [RHEA:21208]
  O-phospho-D-serine + H2O = D-serine + phosphate [RHEA:24873]
